# Sphingolipid metabolism - Deinococcus aquaticus
KEGG pathway daqu00600
Organism: Deinococcus aquaticus (Prokaryotes > Bacteria > Deinococcota > Deinococcus)
Projected from a reference pathway through KEGG orthologs, so not all of it need apply to this organism.
Class: Metabolism > Lipid metabolism

[Reactions]
- Digalactosylceramide => Galactosylceramide. Digalactosylceramide + H2O <=> Galactosylceramide + D-Galactose (R04019, EC 3.2.1.22). Catalysed by alpha-galactosidase: M8445_14240.
- alpha-D-Galactosyl-(1->4)-beta-D-galactosyl-(1->4)-beta-D-glucosyl-(1<->1)-ceramide => Lactosylceramide. alpha-D-Galactosyl-(1->4)-beta-D-galactosyl-(1->4)-beta-D-glucosyl-(1<->1)-ceramide + H2O <=> D-Galactose + Lactosylceramide (R03618, EC 3.2.1.22). Catalysed by alpha-galactosidase: M8445_14240.
